A KEGG organism pathway
Organism: Pseudomonas avellanae (Prokaryotes > Bacteria > other Gammaproteobacteria > Pseudomonas)
The steps and any description are KEGG's general ones. This genome's genes are matched to them by orthology.

[Reaction sequence 1]
1. Malonyl-[acyl-carrier protein] => Malonyl-[acp] methyl ester. S-Adenosyl-L-methionine + Malonyl-[acyl-carrier protein] <=> S-Adenosyl-L-homocysteine + Malonyl-[acp] methyl ester (R09543, EC 2.1.1.197). Catalysed by malonyl-CoA O-methyltransferase: bioC (BKM03_02810).
2. Malonyl-[acp] methyl ester => 3-Ketoglutaryl-[acp] methyl ester. Malonyl-[acp] methyl ester + Malonyl-[acyl-carrier protein] <=> 3-Ketoglutaryl-[acp] methyl ester + CO2 + Acyl-carrier protein (R10115, EC 2.3.1.179, 2.3.1.41). Catalysed by 3-oxoacyl-[acyl-carrier-protein] synthase I: BKM03_26865, BKM03_18225; 3-oxoacyl-[acyl-carrier-protein] synthase II: BKM03_26880, fabF (BKM03_09860).
3. 3-Ketoglutaryl-[acp] methyl ester => 3-Hydroxyglutaryl-[acp] methyl ester. 3-Ketoglutaryl-[acp] methyl ester + NADPH + H+ <=> 3-Hydroxyglutaryl-[acp] methyl ester + NADP+ (R10116, EC 1.1.1.100). Catalysed by 3-oxoacyl-[acyl-carrier protein] reductase: BKM03_26875, BKM03_23665, BKM03_22780, BKM03_04265, fabG (BKM03_09850), BKM03_18930.
4. 3-Hydroxyglutaryl-[acp] methyl ester => Enoylglutaryl-[acp] methyl ester. 3-Hydroxyglutaryl-[acp] methyl ester <=> Enoylglutaryl-[acp] methyl ester + H2O (R10117, EC 4.2.1.59). Catalysed by 3-hydroxyacyl-[acyl-carrier-protein] dehydratase: fabZ (BKM03_08650).
5. Enoylglutaryl-[acp] methyl ester => Glutaryl-[acp] methyl ester. Enoylglutaryl-[acp] methyl ester + NADPH + H+ <=> Glutaryl-[acp] methyl ester + NADP+ (R10118, EC 1.3.1.10). Catalysed by enoyl-[acyl-carrier protein] reductase I: BKM03_10460.
6. Glutaryl-[acp] methyl ester => 3-Ketopimeloyl-[acp] methyl ester. Glutaryl-[acp] methyl ester + Malonyl-[acyl-carrier protein] <=> 3-Ketopimeloyl-[acp] methyl ester + CO2 + Acyl-carrier protein (R10119, EC 2.3.1.179, 2.3.1.41). Catalysed by 3-oxoacyl-[acyl-carrier-protein] synthase I: BKM03_26865, BKM03_18225; 3-oxoacyl-[acyl-carrier-protein] synthase II: BKM03_26880, fabF.
7. 3-Ketopimeloyl-[acp] methyl ester => 3-Hydroxypimeloyl-[acp] methyl ester. 3-Ketopimeloyl-[acp] methyl ester + NADPH + H+ <=> 3-Hydroxypimeloyl-[acp] methyl ester + NADP+ (R10120, EC 1.1.1.100). Catalysed by 3-oxoacyl-[acyl-carrier protein] reductase: BKM03_26875, BKM03_23665, BKM03_22780, BKM03_04265, fabG, BKM03_18930.
8. 3-Hydroxypimeloyl-[acp] methyl ester => Enoylpimeloyl-[acp] methyl ester. 3-Hydroxypimeloyl-[acp] methyl ester <=> Enoylpimeloyl-[acp] methyl ester + H2O (R10121, EC 4.2.1.59). Catalysed by 3-hydroxyacyl-[acyl-carrier-protein] dehydratase: fabZ.
9. Enoylpimeloyl-[acp] methyl ester => Pimeloyl-[acyl-carrier protein] methyl ester. Enoylpimeloyl-[acp] methyl ester + NADPH + H+ <=> Pimeloyl-[acyl-carrier protein] methyl ester + NADP+ (R10122, EC 1.3.1.10). Catalysed by enoyl-[acyl-carrier protein] reductase I: BKM03_10460.
10. Pimeloyl-[acyl-carrier protein] methyl ester => Pimeloyl-[acyl-carrier protein]. Pimeloyl-[acyl-carrier protein] methyl ester + H2O <=> Pimeloyl-[acyl-carrier protein] + Methanol (R09725, EC 3.1.1.85). Catalysed by pimeloyl-[acyl-carrier protein] methyl ester esterase: BKM03_02805.

[Reaction sequence 2]
1. Pimeloyl-[acyl-carrier protein] => 8-Amino-7-oxononanoate. Pimeloyl-[acyl-carrier protein] + L-Alanine <=> 8-Amino-7-oxononanoate + Acyl-carrier protein + CO2 (R10124, EC 2.3.1.47). Catalysed by 8-amino-7-oxononanoate synthase: bioF (BKM03_02800).
2. New starting compound: Pimeloyl-CoA => 8-Amino-7-oxononanoate. Pimeloyl-CoA + L-Alanine <=> 8-Amino-7-oxononanoate + CoA + CO2 (R03210, EC 2.3.1.47). Catalysed by 8-amino-7-oxononanoate synthase: bioF.
3. 8-Amino-7-oxononanoate => 7,8-Diaminononanoate. S-Adenosyl-L-methionine + 8-Amino-7-oxononanoate <=> S-Adenosyl-4-methylthio-2-oxobutanoate + 7,8-Diaminononanoate (R03231, EC 2.6.1.62). Catalysed by adenosylmethionine---8-amino-7-oxononanoate aminotransferase: BKM03_26710.
4. 7,8-Diaminononanoate => Dethiobiotin. ATP + 7,8-Diaminononanoate + CO2 <=> ADP + Orthophosphate + Dethiobiotin (R03182, EC 6.3.3.3). Catalysed by dethiobiotin synthetase: bioD (BKM03_02815).
5. Dethiobiotin => Biotin. Dethiobiotin + Sulfur donor + 2 S-Adenosyl-L-methionine + 2 e- + 2 H+ <=> Biotin + 2 L-Methionine + 2 5'-Deoxyadenosine (R01078, EC 2.8.1.6). Catalysed by biotin synthase: bioB (BKM03_02795).

[Further reactions]
8-Amino-7-(carboxyamino)nonanoate => Dethiobiotin. 8-Amino-7-(carboxyamino)nonanoate + ATP <=> Dethiobiotin + ADP + Orthophosphate (R12934, EC 6.3.3.3). Catalysed by dethiobiotin synthetase: bioD.
Biotin => Biotinyl-5'-AMP. ATP + Biotin <=> Diphosphate + Biotinyl-5'-AMP (R01074, EC 6.3.4.15). Catalysed by BirA family transcriptional regulator, biotin operon repressor / biotin---[acetyl-CoA-carboxylase] ligase: BKM03_03445.
Biotinyl-5'-AMP => Holo-[carboxylase]. Biotinyl-5'-AMP + Apo-[carboxylase] <=> AMP + Holo-[carboxylase] (R05145, EC 6.3.4.15). Catalysed by BirA family transcriptional regulator, biotin operon repressor / biotin---[acetyl-CoA-carboxylase] ligase: BKM03_03445.

Name of this pathway: Biotin metabolism - Pseudomonas avellanae
KEGG pathway pavl00780
Class: Metabolism > Metabolism of cofactors and vitamins

[Modules complete in this genome]
Biotin biosynthesis, pimeloyl-ACP/CoA => biotin (M00123)
Pimeloyl-ACP biosynthesis, BioC-BioH pathway, malonyl-ACP => pimeloyl-ACP (M00572)
